AGORA2 Dorea longicatena ERR1022309: Lysine metabolism
Organism: Dorea longicatena ERR1022309
4 reactions and 4 genes.

reaction | equation | compartment | EC | gene rule | PMID
L,L-diaminopimelate aminotransferase | LL-2,6-Diaminoheptanedioate + 2-Oxoglutarate ⇌ L-glutamate + Water + proton + 2,3,4,5-Tetrahydrodipicolinate | cytosol | 2.6.1.83 | ERR1022309.contigs.RAST.CDS.2211 | -
diaminopimelate epimerase | LL-2,6-Diaminoheptanedioate ⇌ meso-2,6-Diaminoheptanedioate | cytosol | 5.1.1.7 | ERR1022309.contigs.RAST.CDS.2212 or ERR1022309.contigs.RAST.CDS.282 | -
diaminopimelate decarboxylase | meso-2,6-Diaminoheptanedioate + proton → Carbon dioxide + L-lysine | cytosol | 4.1.1.20 | ERR1022309.contigs.RAST.CDS.1430 | -
L-2-Amino-6-oxopimelate conversion to 2,3,4,5-Tetrahydrodipicolinate (spontaneous) | L-2-Amino-6-oxopimelate → Water + proton + 2,3,4,5-Tetrahydrodipicolinate | cytosol | - | - | -